One subsystem of EMBL GEMs Pseudopedobacter saltans DSM 12145, a genome-scale metabolic model of Pseudopedobacter saltans DSM 12145: 10 reactions and 9 genes.
The model file names no subsystems; reactions are grouped by the subsystem or pathway that their identifiers have in BiGG, VMH, KEGG or MetaCyc, so a group may be only a fragment of its pathway.

1. Allantoate amidinohydrolase  reversible, EC 3.5.3.4
   Allantoate + H2O ⇌ (-)-Ureidoglycolate + Urea  (cytosol)

2. Imidazoleglycerol-phosphate dehydratase, EC 4.2.1.19
   D-erythro-1-(Imidazol-4-yl)glycerol 3-phosphate → H2O + 3-(Imidazol-4-yl)-2-oxopropyl phosphate  (cytosol)
   Genes: WP_013632764.1

3. Histidinol-phosphate transaminase, EC 2.6.1.9
   L-Glutamate + 3-(Imidazol-4-yl)-2-oxopropyl phosphate → 2-Oxoglutarate + L-Histidinol phosphate  (cytosol)
   Genes: WP_013632763.1

4. Histidinol-phosphatase, EC 3.1.3.15
   H2O + L-Histidinol phosphate → L-Histidinol + Phosphate  (cytosol)
   Genes: WP_013631275.1 or WP_013631998.1 or WP_013632764.1

5. Histidinol dehydrogenase, EC 1.1.1.23
   H2O + L-Histidinol + 2 Nicotinamide adenine dinucleotide → 3 H+ + L-Histidine + 2 Nicotinamide adenine dinucleotide - reduced  (cytosol)
   Genes: WP_041537022.1

6. Phosphoribosylpyrophosphate synthetase, EC 2.7.6.1
   ATP + Alpha-D-Ribose 5-phosphate ⇌ AMP + H+ + 5-Phospho-alpha-D-ribose 1-diphosphate  (cytosol)
   Genes: WP_013633684.1

7. ATP phosphoribosyltransferase, EC 2.4.2.17
   ATP + 5-Phospho-alpha-D-ribose 1-diphosphate → Diphosphate + 1-(5-Phosphoribosyl)-ATP  (cytosol)
   Genes: WP_013632761.1

8. Phosphoribosyl-ATP pyrophosphatase, EC 3.6.1.31
   H2O + 1-(5-Phosphoribosyl)-ATP → H+ + Diphosphate + 1-(5-Phosphoribosyl)-AMP  (cytosol)
   Genes: WP_013632768.1 or WP_041537022.1

9. Phosphoribosyl-AMP cyclohydrolase, EC 3.5.4.19
   H2O + 1-(5-Phosphoribosyl)-AMP → 1-(5-Phosphoribosyl)-5-[(5-phosphoribosylamino)methylideneamino]imidazole-4-carboxamide  (cytosol)
   Genes: WP_013632768.1 or WP_041537022.1

10. 1-(5-phosphoribosyl)-5-[(5-phosphoribosylamino)methylideneamino)imidazole-4-carboxamide isomerase, EC 5.3.1.16
   1-(5-Phosphoribosyl)-5-[(5-phosphoribosylamino)methylideneamino]imidazole-4-carboxamide ⇌ 5-[(5-phospho-1-deoxyribulos-1-ylamino)methylideneamino]-1-(5-phosphoribosyl)imidazole-4-carboxamide  (cytosol)
   Genes: WP_013632766.1

Genes: WP_013632761.1, WP_041537022.1, WP_013631275.1, WP_013631998.1, WP_013632764.1, WP_013632763.1, WP_013632768.1, WP_013632766.1, WP_013633684.1

Subsystem: Histidine metabolism